Target: A0A0G2JSJ1
Organism: Rattus norvegicus (translated from human by orthology)
Identifier: A0A0G2JSJ1

Regulation collected from pathway and interaction resources:
1. Prkca inhibits A0A0G2JSJ1 [PhosphoNetworks, PhosphoSite, SIGNOR, iPTMnet, phosphoELM; PMID 7635574, 25981199, 31177095]
2. Prkcd inhibits A0A0G2JSJ1 [PhosphoSite, SIGNOR; PMID 31177095]
3. A0A0G2JSI8 regulates transcription of A0A0G2JSJ1 [HTRIdb; PMID 20610535]